Chromatin organisation > nucleosome remodeling > ISWI chromatin remodeling complexes > ISWI-CDD complex
Setaria viridis, MapMan bin assignment (PLAZA 5.0)

Identifier: 12.4.2.4
Parent bin: Chromatin organisation > nucleosome remodeling > ISWI chromatin remodeling complexes
Child terms with annotated genes: Chromatin organisation > nucleosome remodeling > ISWI chromatin remodeling complexes > ISWI-CDD complex > component DDR (4); Chromatin organisation > nucleosome remodeling > ISWI chromatin remodeling complexes > ISWI-CDD complex > component DDW (2)

Chromatin organisation > nucleosome remodeling > ISWI chromatin remodeling complexes > ISWI-CDD complex > component DDR (4):
- LOC117838129 (DDT domain-containing protein DDR4)
- LOC117843725 (DDT domain-containing protein DDR4)
- LOC117848459 (uncharacterized LOC117848459)
- LOC117858730 (DDT domain-containing protein DDR4)

Chromatin organisation > nucleosome remodeling > ISWI chromatin remodeling complexes > ISWI-CDD complex > component DDW (2):
LOC117857770 LOC117863437
